Organism: Cyanidioschyzon merolae
Source: MapMan bin assignment (Mercator4 X4, Ensembl Plants 39)

IMP inner mitochondrial membrane signal peptidase heterodimer (3):
- CYME_CMR333C (similar to inner mitochondrial membrane peptidase Imp2p)
- CYME_CMB077C (similar to mitochondrial inner membrane protease IMP1)
- CYME_CMR326C (similar to inner mitochondrial membrane peptidase Imp2p)

MPP mitochondrial signal peptidase heterodimer (2):
CMK260C, CYME_CMM104C

ICP55 preprotein processing protease (1):
CYME_CMA107C

PreP organellar peptidasome (1):
CYME_CMQ222C

ATP23 preprotein processing peptidase (1):
- CYME_CMA132C (unknown metallopeptidase)

MapMan bin: Protein modification > peptide maturation > mitochondrion
Identifier: 18.14.2
Parent bin: Protein modification > peptide maturation
Child terms with annotated genes: Protein modification > peptide maturation > mitochondrion > IMP inner mitochondrial membrane signal peptidase heterodimer (3); Protein modification > peptide maturation > mitochondrion > MPP mitochondrial signal peptidase heterodimer (2); Protein modification > peptide maturation > mitochondrion > ICP55 preprotein processing protease (1); Protein modification > peptide maturation > mitochondrion > PreP organellar peptidasome (1); Protein modification > peptide maturation > mitochondrion > ATP23 preprotein processing peptidase (1)
